MapMan bin: Photosynthesis > photorespiration > glycerate kinase
Species: Helianthus annuus
Database: MapMan bin assignment (PLAZA 5.0)
Identifier: 1.3.7
Parent bin: Photosynthesis > photorespiration

Genes assigned to this bin (2):
- HanXRQChr02g0032631
- HanXRQChr04g0096441
